Flagellar assembly - Mameliella alba
KEGG pathway malu02040
Organism: Mameliella alba (Prokaryotes > Bacteria > Alphaproteobacteria > Mameliella)
Projected from a reference pathway through KEGG orthologs, so not all of it need apply to this organism.
Class: Cellular Processes > Cell motility

## Genes
  KU6B_55080: flagellar basal body P-ring formation protein FlgA [K02386]
  KU6B_55140: flagellar basal-body rod protein FlgB [K02387]
  flgC (KU6B_55130): flagellar basal-body rod protein FlgC [K02388]
  KU6B_55240: flagellar basal-body rod modification protein FlgD [K02389]
  flgE (KU6B_54960): flagellar hook protein FlgE [K02390]
  KU6B_55100: flagellar basal-body rod protein FlgF [K02391]
  KU6B_55090: flagellar basal-body rod protein FlgG [K02392]
  flgH (KU6B_55070): flagellar L-ring protein FlgH [K02393]
  flgI2 (KU6B_54990): flagellar P-ring protein FlgI [K02394]
  cheL (KU6B_55210): peptidoglycan hydrolase FlgJ [K02395]
  KU6B_54970: flagellar hook-associated protein 1 [K02396]
  KU6B_54980: flagellar hook-associated protein 3 FlgL [K02397]
  flhA (KU6B_55020): flagellar biosynthesis protein FlhA [K02400]
  fhlB (KU6B_55040): flagellar biosynthesis protein FlhB [K02401]
  KU6B_04630: flagellin [K02406]
  KU6B_18410: flagellin [K02406]
  fliE1 (KU6B_55120): flagellar hook-basal body complex protein FliE [K02408]
  fliF (KU6B_00540): flagellar M-ring protein FliF [K02409]
  KU6B_20200: flagellar motor switch protein FliG [K02410]
  KU6B_55150: ATP synthase [K02412; EC 7.4.2.8]
  KU6B_00530: flagellar basal body protein FliL [K02415]
  KU6B_11080: flagellar motor switch protein FliM [K02416]
  KU6B_00560: flagellar motor switch protein FliN [K02417]
  fliP1 (KU6B_00570): flagellar biosynthesis protein FliP [K02419]
  fliQ (KU6B_55110): flagellar biosynthesis protein FliQ [K02420]
  fliR1 (KU6B_55030): flagellar biosynthesis protein FliR [K02421]
  motA1 (KU6B_55000): flagellar motor protein MotA [K02556]
  motB1 (KU6B_54950): chemotaxis MotB protein [K02557]
  rpoD (KU6B_10570): RNA polymerase primary sigma factor [K03086]
  rpoN4 (KU6B_14970): RNA polymerase sigma-54 factor [K03092]
